Organism: Eucalyptus grandis
Source: MapMan bin assignment (MapMan 3, Phytozome 201)

Genes assigned to this bin (1):
- trans-3,5-dimethoxy-4-hydroxycinnamaldehyde

MapMan bin: secondary metabolism > phenylpropanoids > unspecified
Identifier: 16.2.99.1003
Parent bin: secondary metabolism > phenylpropanoids > unspecified
